Carbohydrate-active enzymes of one genome, by CAZy family (locus or protein name [GenBank protein]).
Glycoside Hydrolases (GH) in 26 proteins; GlycosylTransferases (GT) in 17 proteins; Carbohydrate Esterases (CE) in 1 proteins; Carbohydrate-Binding Modules (CBM) in 8 proteins

GH1
  I2E55_00910 [QPI46498.1]
  I2E55_00925 [QPI46501.1]
  I2E55_00885 [QPI46493.1]
GH2
  I2E55_03280 [QPI46925.1]
  I2E55_09485 [QPI46202.1]
GH13
  I2E55_02030 [QPI46703.1]
  I2E55_10150 [QPI46322.1]
GH25
  I2E55_09860 [QPI46267.1]
  I2E55_00775 [QPI46472.1]
GH27
  I2E55_04855 [QPI47247.1]
GH32
  I2E55_03145 [QPI47237.1]
  I2E55_08890 [QPI46097.1]
GH36
  I2E55_00270 [QPI46373.1]
  I2E55_04845 [QPI47202.1]
  I2E55_09065 [QPI46131.1]
GH42
  I2E55_03265 [QPI46922.1]
GH43
  I2E55_04825 [QPI47198.1]
GH51
  I2E55_04835 [QPI47200.1]
GH65
  I2E55_10220 [QPI46332.1]
  I2E55_08915 [QPI46102.1]
GH73
  I2E55_07290 [QPI47269.1]
GH120
  I2E55_10180 [QPI46326.1]
GH127
  I2E55_02640 [QPI46807.1]
GH146
  I2E55_05785 [QPI45544.1]
GH170
  I2E55_00900 [QPI46496.1]
GHnc
  I2E55_08050 [QPI45956.1]
GT2
  I2E55_04810 [QPI47195.1]
  I2E55_00730 [QPI46463.1]
  I2E55_09355 [QPI46181.1]
  I2E55_00725 [QPI46462.1]
GT4
  I2E55_01920 [QPI46681.1]
  I2E55_03440 [QPI46949.1]
  I2E55_01000 [QPI46515.1]
  I2E55_03120 [QPI46894.1]
  I2E55_03435 [QPI46948.1]
  I2E55_00970 [QPI46509.1]
GT8
  I2E55_00965 (fragment) [QPI46508.1]
GT28
  I2E55_07510 (MurG) [QPI45854.1]
GT51
  I2E55_10015 [QPI46296.1]
  I2E55_01200 [QPI46554.1]
GT111
  I2E55_00750 [QPI46467.1]
GT119
  I2E55_08815 [QPI47277.1]
  I2E55_02510 [QPI46783.1]
CE9
  I2E55_02480 (NagA) [QPI46778.1]
CBM50
  I2E55_01105 [QPI46536.1]
  I2E55_09790 [QPI46257.1]
  I2E55_07760 [QPI45904.1]
  I2E55_03980 [QPI47042.1]
  I2E55_06745 [QPI45726.1]
  I2E55_01020 [QPI46519.1]
  I2E55_07335 [QPI45819.1]
CBM50+CBM50
  I2E55_06620 [QPI45703.1]

The entry described above is Weissella paramesenteroides STCH-BD1.